Cellular respiration > oxidative phosphorylation > ATP synthase complex > membrane MF0 subcomplex
Vaccinium macrocarpon, MapMan bin assignment (PLAZA 5.0)

Identifier: 2.4.6.1
Parent bin: Cellular respiration > oxidative phosphorylation > ATP synthase complex
Child terms with annotated genes: Cellular respiration > oxidative phosphorylation > ATP synthase complex > membrane MF0 subcomplex > subunit d (2); Cellular respiration > oxidative phosphorylation > ATP synthase complex > membrane MF0 subcomplex > subunit g (3); Cellular respiration > oxidative phosphorylation > ATP synthase complex > membrane MF0 subcomplex > subunit ATP6 (1)

Cellular respiration > oxidative phosphorylation > ATP synthase complex > membrane MF0 subcomplex > subunit d (2):
vmacro03171, vmacro14467

Cellular respiration > oxidative phosphorylation > ATP synthase complex > membrane MF0 subcomplex > subunit g (3):
vmacro00156, vmacro06274, vmacro10814

Cellular respiration > oxidative phosphorylation > ATP synthase complex > membrane MF0 subcomplex > subunit ATP6 (1):
- vmacro20132
